One subsystem of EMBL GEMs Haliscomenobacter hydrossis DSM 1100, a genome-scale metabolic model of Haliscomenobacter hydrossis DSM 1100: 15 reactions and 16 genes.
The model file names no subsystems; reactions are grouped by the subsystem or pathway that their identifiers have in BiGG, VMH, KEGG or MetaCyc, so a group may be only a fragment of its pathway.

reaction | equation | compartment | EC | gene rule | PMID
N-Formyl-L-glutamate amidohydrolase | H2O + N-Formyl-L-glutamate => Formate + L-Glutamate + 2 H+ | cytosol | 3.5.1.68 | - | -
Histidinol-phosphate transaminase | L-Glutamate + 3-(Imidazol-4-yl)-2-oxopropyl phosphate => 2-Oxoglutarate + L-Histidinol phosphate | cytosol | 2.6.1.9 | WP_013765599.1 or WP_013765816.1 or WP_013767374.1 | -
Histidinol-phosphatase | H2O + L-Histidinol phosphate => L-Histidinol + Phosphate | cytosol | 3.1.3.15 | WP_013762841.1 or WP_013765619.1 or WP_013765817.1 | -
Histidinol dehydrogenase | H2O + L-Histidinol + 2 NAD+ => 3 H+ + L-Histidine + 2 NADH | cytosol | 1.1.1.23 | WP_013765815.1 | -
Histidase r | L-Histidine => Ammonium + Urocanate | cytosol | 4.3.1.3 | WP_013765387.1 | -
Urocanase | H2O + Urocanate => 4-Imidazolone-5-propanoate | cytosol | 4.2.1.49 | WP_013765386.1 | -
Imidazolonepropionase | H2O + 4-Imidazolone-5-propanoate => H+ + N-Formimidoyl-L-glutamate | cytosol | 3.5.2.7 | WP_013765385.1 | -
Formimidoylglutamase | H+ + H2O + N-Formimidoyl-L-glutamate => L-Glutamate + Formamide | cytosol | 3.5.3.8 | WP_013765384.1 | -
Phosphoribosylpyrophosphate synthetase | ATP + Alpha-D-Ribose 5-phosphate <=> AMP + H+ + 5-Phospho-alpha-D-ribose 1-diphosphate | cytosol | 2.7.6.1 | WP_013766549.1 | -
ATP phosphoribosyltransferase | ATP + 5-Phospho-alpha-D-ribose 1-diphosphate => Diphosphate + 1-(5-Phosphoribosyl)-ATP | cytosol | 2.4.2.17 | WP_013765814.1 | -
Phosphoribosyl-ATP pyrophosphatase | H2O + 1-(5-Phosphoribosyl)-ATP => H+ + Diphosphate + 1-(5-Phosphoribosyl)-AMP | cytosol | 3.6.1.31 | WP_013766203.1 | -
Phosphoribosyl-AMP cyclohydrolase | H2O + 1-(5-Phosphoribosyl)-AMP => 1-(5-Phosphoribosyl)-5-[(5-phosphoribosylamino)methylideneamino]imidazole-4-carboxamide | cytosol | 3.5.4.19 | WP_013766203.1 | -
1-(5-phosphoribosyl)-5-[(5-phosphoribosylamino)methylideneamino)imidazole-4-carboxamide isomerase | 1-(5-Phosphoribosyl)-5-[(5-phosphoribosylamino)methylideneamino]imidazole-4-carboxamide <=> 5-[(5-phospho-1-deoxyribulos-1-ylamino)methylideneamino]-1-(5-phosphoribosyl)imidazole-4-carboxamide | cytosol | 5.3.1.16 | WP_013765819.1 | -
Imidazole-glycerol-3-phosphate synthase | L-Glutamine + 5-[(5-phospho-1-deoxyribulos-1-ylamino)methylideneamino]-1-(5-phosphoribosyl)imidazole-4-carboxamide => 5-Amino-1-(5-Phospho-D-ribosyl)imidazole-4-carboxamide + D-erythro-1-(Imidazol-4-yl)glycerol 3-phosphate + L-Glutamate + H+ | cytosol | 4.1.3.- | WP_013765820.1 | -
Imidazoleglycerol-phosphate dehydratase | D-erythro-1-(Imidazol-4-yl)glycerol 3-phosphate => H2O + 3-(Imidazol-4-yl)-2-oxopropyl phosphate | cytosol | 4.2.1.19 | WP_013765817.1 | -

Genes: WP_013765814.1, WP_013765384.1, WP_013765387.1, WP_013765815.1, WP_013762841.1, WP_013765619.1, WP_013765817.1, WP_013765599.1, WP_013765816.1, WP_013767374.1, WP_013765820.1, WP_013765385.1, WP_013766203.1, WP_013765819.1, WP_013766549.1, WP_013765386.1

Subsystem: Histidine metabolism